XMP biosynthesis via de novo pathway in Arthrobacter crystallopoietes BAB-32

Class: Purine metabolism. Proteins placed by automatic annotation (unreviewed entries).

Sub-pathway: XMP from IMP
Step 1 of 1: IMP dehydrogenase (EC 1.1.1.205). Genes: guaB (D477_004012, N1UYI4)
  IMP + NAD(+) + H2O = XMP + NADH + H(+) [RHEA:11708]
